A KEGG organism pathway
Organism: Sodalis endosymbiont of Henestaris halophilus (Prokaryotes > Bacteria > Enterobacteria > Sodalis)
Projected from a reference pathway through KEGG orthologs, so not all of it need apply to this organism.
Only part of this genome's gene assignments is listed here.

[Reactions]
* [Dihydrolipoyllysine-residue succinyltransferase] S-glutaryldihydrolipoyllysine => Glutaryl-CoA. Glutaryl-CoA + Enzyme N6-(dihydrolipoyl)lysine <=> CoA + [Dihydrolipoyllysine-residue succinyltransferase] S-glutaryldihydrolipoyllysine (R02571, EC 2.3.1.61). Catalysed by 2-oxoglutarate dehydrogenase E2 component (dihydrolipoamide succinyltransferase): sucB (HBA_0896).
* Enzyme N6-(dihydrolipoyl)lysine => Enzyme N6-(lipoyl)lysine. Enzyme N6-(dihydrolipoyl)lysine + NAD+ <=> Enzyme N6-(lipoyl)lysine + NADH + H+ (R07618, EC 1.8.1.4). Catalysed by dihydrolipoyl dehydrogenase: lpdA (HBA_0681).

This pathway is Lysine degradation - Sodalis endosymbiont of Henestaris halophilus.
KEGG pathway seny00310
Class: Metabolism > Amino acid metabolism
